L-valine biosynthesis in Faecalibaculum rodentium

Class: Amino-acid biosynthesis. Proteins placed by automatic annotation (unreviewed entries).

Sub-pathway: L-valine from pyruvate
Step 1 of 4: acetolactate synthase (EC 2.2.1.6). Genes: AALO17_23760 (A0A140DXY3), AALO17_23770 (A0A140DXY4)
  2 pyruvate + H(+) = (2S)-2-acetolactate + CO2 [RHEA:25249]
Step 2 of 4: ketol-acid reductoisomerase (NADP(+)) (EC 1.1.1.86); ketol-acid reductoisomerase [NAD(P)(+)] (EC 1.1.1.383). Genes: ilvC (AALO17_23750, A0A140DXY2)
  (2R)-2,3-dihydroxy-3-methylbutanoate + NADP(+) = (2S)-2-acetolactate + NADPH + H(+) [RHEA:22068]
  (2R,3R)-2,3-dihydroxy-3-methylpentanoate + NADP(+) = (S)-2-ethyl-2-hydroxy-3-oxobutanoate + NADPH + H(+) [RHEA:13493]
Step 3 of 4: dihydroxy-acid dehydratase (EC 4.2.1.9). Genes: ilvD (AALO17_23740, A0A140DXY1)
  (2R,3R)-2,3-dihydroxy-3-methylpentanoate = (S)-3-methyl-2-oxopentanoate + H2O [RHEA:27694]
  (2R)-2,3-dihydroxy-3-methylbutanoate = 3-methyl-2-oxobutanoate + H2O [RHEA:24809]
Step 4 of 4: branched-chain-amino-acid transaminase (EC 2.6.1.42). Genes: AALO17_05860 (A0A140DSU3)
  L-leucine + 2-oxoglutarate = 4-methyl-2-oxopentanoate + L-glutamate [RHEA:18321]
  L-valine + 2-oxoglutarate = 3-methyl-2-oxobutanoate + L-glutamate [RHEA:24813]
  L-isoleucine + 2-oxoglutarate = (S)-3-methyl-2-oxopentanoate + L-glutamate [RHEA:24801]
